Molybdopterin biosynthesis in Chamaesiphon minutus PCC 6605

Genome GCF_000317145.1 (Cyanobacteriota); 8 of 12 orthologous groups present.

- MoaA, GTP 3',8-cyclase MoaA (COG2896; EC 4.1.99.22): CHA6605_RS02355 (WP_015157949.1, 329 aa)
- MoaC, Molybdenum cofactor biosynthesis enzyme MoaC (COG0315; EC 4.6.1.17): CHA6605_RS17785 (WP_015160794.1, 170 aa)
- MoaE, Molybdopterin synthase catalytic subunit MoaE (COG0314; EC 2.8.1.12): CHA6605_RS15365 (WP_015160348.1, 166 aa)
- MoaD, Molybdopterin synthase sulfur carrier subunit MoaD (COG1977; EC 2.8.1.12): CHA6605_RS13540 (WP_015160006.1, 91 aa), CHA6605_RS24335 (WP_015162032.1, 88 aa)
- MobA, Molybdopterin-guanine dinucleotide biosynthesis protein A (COG0746; EC 2.7.7.77): CHA6605_RS25905 (WP_015162334.1, 220 aa)
- ThiF, Molybdopterin biosynthesis adenylyltransferase (COG0476; EC 2.7.7.80): CHA6605_RS25830 (WP_015162320.1, 390 aa)
- MoeA, Molybdopterin Mo-transferase (COG0303; EC 2.10.1.1): CHA6605_RS24835 (WP_015162128.1, 410 aa)
- MoaB, Molybdopterin adenylyltransferase MoaB/MogA (COG0521; EC 2.7.7.75): CHA6605_RS21735 (WP_015161532.1, 178 aa)
Not found in this genome: ModA (COG0725), ModB (COG4149), ModC (COG4148), MobB (COG1763)
